Fatty Acid Degradation in Methylosinus trichosporium OB3b
Subsystem of EMBL GEMs Methylosinus trichosporium OB3b, a genome-scale metabolic model of Methylosinus trichosporium OB3b. It holds 3 reactions and 2 genes.
The model file names no subsystems; reactions are grouped by the subsystem or pathway that their identifiers have in BiGG, VMH, KEGG or MetaCyc, so a group may be only a fragment of its pathway.

- Crotonoyl-CoA + H+ + NADH => Butanoyl-CoA + NAD+ in the cytosol. Acyl-CoA dehydrogenase (butanoyl-CoA) (EC 1.3.99.2), encoded by WP_003613879.1.
- H+ + Trans-Hex-2-enoyl-CoA + NADH => Hexanoyl-CoA (n-C6:0CoA) + NAD+ in the cytosol. Acyl-CoA dehydrogenase (hexanoyl-CoA) (EC 1.3.1.44), encoded by WP_003613879.1.
- ATP + CoA + Tetradecanoate (n-C14:0) => AMP + Diphosphate + Tetradecanoyl-CoA (n-C14:0CoA) in the cytosol. Fatty acid  CoA ligase  tetradecanoate, encoded by WP_003609385.1.